D-gluconate degradation in Exophiala dermatitidis NIH/UT8656

Class: Carbohydrate acid metabolism. Proteins placed by automatic annotation (unreviewed entries).

Member: gluconokinase (EC 2.7.1.12). Genes: HMPREF1120_04300 (H6BXA7)
  D-gluconate + ATP = 6-phospho-D-gluconate + ADP + H(+) [RHEA:19433]
